Araha.1735s0007 targets
Arabidopsis halleri, PlantRegMap

Method: promoter scan with the factor's binding motif, no further support

Genes with the motif in their promoter (289):
Araha.0018s0017, Araha.0018s0018, Araha.0105s0009, Araha.0138s0030, Araha.0214s0003, Araha.0253s0003, Araha.0253s0009, Araha.0354s0005, Araha.0363s0005, Araha.0363s0006, Araha.0439s0004, Araha.0439s0011, Araha.0550s0041, Araha.0632s0002, Araha.0632s0011, Araha.0632s0030, Araha.0769s0006, Araha.0843s0001, Araha.10136s0008, Araha.10230s0002, Araha.10425s0002, Araha.10433s0001, Araha.10479s0002, Araha.10572s0011, Araha.10643s0006,
Araha.10683s0006, Araha.10772s0007, Araha.10772s0008, Araha.10862s0010, Araha.11325s0006, Araha.11355s0002, Araha.1138s0018, Araha.1140s0003, Araha.1145s0003, Araha.11500s0001, Araha.11630s0011, Araha.11630s0012, Araha.11756s0172, Araha.11756s0397, Araha.11756s0425, Araha.12053s0004, Araha.12057s0003, Araha.12210s0014, Araha.12255s0006, Araha.12281s0007, Araha.12291s0003, Araha.12348s0003, Araha.12397s0011, Araha.12533s0001, Araha.1260s0001,
Araha.1295s0020, Araha.12970s0006, Araha.13184s0012, Araha.13195s0002, Araha.1323s0004, Araha.1323s0005, Araha.13428s0002, Araha.13481s0001, Araha.13599s0001, Araha.13660s0002, Araha.13825s0007, Araha.13825s0008, Araha.13924s0004, Araha.13956s0004, Araha.13956s0005, Araha.14007s0009, Araha.1407s0005, Araha.1412s0009, Araha.14473s0008, Araha.14705s0001, Araha.14758s0004, Araha.14794s0001, Araha.14813s0015, Araha.1483s0003, Araha.15224s0003,
Araha.15242s0007, Araha.15288s0003, Araha.1541s0003, Araha.15421s0001, Araha.1545s0001, Araha.15521s0005, Araha.15521s0020, Araha.15535s0001, Araha.15651s0001, Araha.15831s0006, Araha.16267s0001, Araha.16335s0005, Araha.1634s0003, Araha.17006s0002, Araha.1713s0003, Araha.17156s0001, Araha.17298s0002, Araha.17825s0009, Araha.18060s0001, Araha.18075s0006, Araha.1845s0002, Araha.1853s0011, Araha.1857s0003, Araha.18750s0001, Araha.18811s0001,
Araha.18811s0002, Araha.1904s0001, Araha.1919s0001, Araha.19221s0001, Araha.19321s0008, Araha.19449s0014, Araha.19679s0001, Araha.1971s0013, Araha.19829s0004, Araha.20081s0001, Araha.20125s0001, Araha.20402s0002, Araha.20846s0011, Araha.2099s0014, Araha.2133s0011, Araha.21343s0001, Araha.2152s0025, Araha.2152s0026, Araha.2152s0036, Araha.2163s0003, Araha.2177s0019, Araha.22043s0002, Araha.2210s0008, Araha.22300s0002, Araha.22552s0001,
Araha.22585s0002, Araha.23423s0001, Araha.23599s0005, Araha.24635s0004, Araha.24636s0001, Araha.2479s0001, Araha.24867s0002, Araha.25182s0008, Araha.25286s0003, Araha.25299s0017, Araha.2561s0010, Araha.2584s0011, Araha.2597s0011, Araha.2603s0003, Araha.26158s0001, Araha.26260s0002, Araha.26667s0006, Araha.26667s0007, Araha.2668s0003, Araha.27196s0002, Araha.27473s0001, Araha.27528s0001, Araha.2755s0003, Araha.28070s0001, Araha.2847s0003,
Araha.28654s0001, Araha.28802s0002, Araha.28926s0004, Araha.29124s0001, Araha.2933s0007, Araha.29341s0002, Araha.3012s0002, Araha.30207s0001, Araha.3034s0039, Araha.3093s0001, Araha.3105s0027, Araha.31279s0004, Araha.31279s0005, Araha.3134s0018, Araha.3147s0012, Araha.3152s0009, Araha.32030s0001, Araha.32379s0003, Araha.32416s0002, Araha.32519s0004, Araha.32655s0001, Araha.32691s0004, Araha.32691s0005, Araha.32703s0010, Araha.32801s0001,
Araha.3287s0015, Araha.33366s0004, Araha.3415s0002, Araha.34230s0006, Araha.34496s0002, Araha.3451s0011, Araha.3455s0009, Araha.3455s0010, Araha.3539s0015, Araha.3556s0004, Araha.3633s0004, Araha.36543s0001, Araha.3659s0006, Araha.36739s0001, Araha.37142s0001, Araha.37876s0004, Araha.37947s0005, Araha.3809s0004, Araha.38174s0002, Araha.38372s0007, Araha.3868s0019, Araha.38841s0001, Araha.3950s0001, Araha.3950s0002, Araha.40638s0001,
Araha.4092s0017, Araha.4092s0027, Araha.41952s0002, Araha.42074s0001, Araha.42074s0002, Araha.43502s0001, Araha.4352s0003, Araha.4353s0003, Araha.4414s0015, Araha.4414s0016, Araha.44660s0002, Araha.45194s0003, Araha.4531s0006, Araha.4538s0006, Araha.4538s0026, Araha.4647s0001, Araha.46532s0001, Araha.4673s0002, Araha.47462s0001, Araha.4822s0005, Araha.4848s0004, Araha.48675s0003, Araha.48675s0004, Araha.4890s0005, Araha.5020s0010,
Araha.5052s0005, Araha.51326s0001, Araha.5354s0010, Araha.53589s0001, Araha.5421s0004, Araha.5421s0005, Araha.54902s0001, Araha.56299s0001, Araha.5658s0012, Araha.56935s0001, Araha.5712s0001, Araha.57356s0001, Araha.57496s0003, Araha.5811s0001, Araha.5811s0002, Araha.5865s0001, Araha.58716s0001, Araha.5903s0003, Araha.5927s0002, Araha.6095s0006, Araha.6161s0005, Araha.6174s0003, Araha.6243s0001, Araha.6257s0012, Araha.62927s0002,
Araha.63114s0001, Araha.6366s0002, Araha.6366s0008, Araha.6418s0008, Araha.64645s0001, Araha.65170s0007, Araha.6710s0002, Araha.6729s0001, Araha.6740s0002, Araha.6740s0003, Araha.68811s0002, Araha.69061s0002, Araha.6954s0002, Araha.7109s0016, Araha.71503s0001, Araha.7612s0020, Araha.7623s0001, Araha.7729s0001, Araha.7904s0005, Araha.7904s0017, Araha.7904s0018, Araha.8092s0015, Araha.8095s0003, Araha.8378s0001, Araha.8614s0009,
Araha.8689s0013, Araha.8919s0003, Araha.8919s0004, Araha.9057s0002, Araha.9089s0002, Araha.9216s0002, Araha.9281s0004, Araha.9299s0002, Araha.9375s0005, Araha.9462s0010, Araha.9581s0005, Araha.9736s0001, Araha.9740s0001, Araha.9836s0004
